Lipoprotein biosynthesis (signal peptide cleavage) in Sulfitobacter brevis

Class: Protein modification. Proteins placed by automatic annotation (unreviewed entries).

Other members. Genes: lspA (SAMN04488523_10349, A0A1I1VMZ5)
